L-threonine biosynthesis in Arachis hypogaea

Class: Amino-acid biosynthesis. Proteins placed by automatic annotation (unreviewed entries).

Sub-pathway: L-threonine from L-aspartate
Step 1 of 5: aspartate kinase (EC 2.7.2.4). Genes: Ahy_B08g089247 (A0A444XX24), Ahy_B06g084527 (A0A444YS48), Ahy_A06g029498 (A0A445CTJ3)
  L-aspartate + ATP = 4-phospho-L-aspartate + ADP [RHEA:23776]
Step 1 of 5: aspartate kinase (EC 2.7.2.4); homoserine dehydrogenase (EC 1.1.1.3). Genes: Ahy_B03g061776 (A0A444ZRY5), Ahy_B03g068763 (A0A445AAT5)
  L-aspartate + ATP = 4-phospho-L-aspartate + ADP [RHEA:23776]
  L-homoserine + NADP(+) = L-aspartate 4-semialdehyde + NADPH + H(+) [RHEA:15761]
Step 2 of 5: aspartate-semialdehyde dehydrogenase (EC 1.2.1.11). Genes: Ahy_B03g062443 (A0A444ZU59), Ahy_A03g010781 (A0A445DNJ6)
  L-aspartate 4-semialdehyde + phosphate + NADP(+) = 4-phospho-L-aspartate + NADPH + H(+) [RHEA:24284]
Step 3 of 5: homoserine dehydrogenase (EC 1.1.1.3). Genes: Ahy_B05g076004 (A0A444Z2C7), Ahy_A05g022449 (A0A445D0N3)
  L-homoserine + NADP(+) = L-aspartate 4-semialdehyde + NADPH + H(+) [RHEA:15761]
Step 4 of 5: homoserine kinase (EC 2.7.1.39). Genes: Ahy_B02g060277 (A0A445AIA4), Ahy_A02g007762 (A0A445EDN7)
  L-homoserine + ATP = O-phospho-L-homoserine + ADP + H(+) [RHEA:13985]
Step 5 of 5: threonine synthase (EC 4.2.3.1). Genes: Ahy_Scaffold9g108573 (A0A444WMV1), Ahy_B08g094345 (A0A444Y8N8), Ahy_A01g001681 (A0A445EP26)
  O-phospho-L-homoserine + H2O = L-threonine + phosphate [RHEA:10840]
